Cc11_g09930 targets
Coffea canephora, PlantRegMap

Method: promoter scan with the factor's binding motif, no further support

Genes with the motif in their promoter (260):
Cc00_g00130, Cc00_g00350, Cc00_g01810, Cc00_g02900, Cc00_g03960, Cc00_g04320, Cc00_g04600, Cc00_g04980, Cc00_g08240, Cc00_g09390, Cc00_g12680, Cc00_g13520, Cc00_g14760, Cc00_g16390, Cc00_g18510, Cc00_g19150, Cc00_g19210, Cc00_g21810, Cc00_g21940, Cc00_g21950, Cc00_g23570, Cc00_g24620, Cc00_g24790, Cc00_g25690, Cc00_g26430,
Cc00_g27410, Cc00_g28210, Cc00_g28900, Cc00_g29040, Cc00_g29420, Cc00_g31480, Cc00_g31870, Cc00_g32370, Cc00_g33780, Cc00_g34940, Cc00_g35630, Cc01_g00380, Cc01_g02390, Cc01_g03970, Cc01_g03990, Cc01_g04640, Cc01_g06450, Cc01_g07950, Cc01_g09710, Cc01_g09720, Cc01_g10760, Cc01_g11190, Cc01_g11790, Cc01_g11970, Cc01_g14980,
Cc01_g15490, Cc01_g15930, Cc01_g20890, Cc01_g21100, Cc01_g21250, Cc01_g21430, Cc02_g03490, Cc02_g05070, Cc02_g09030, Cc02_g09390, Cc02_g10000, Cc02_g11580, Cc02_g12610, Cc02_g13250, Cc02_g14900, Cc02_g14920, Cc02_g16670, Cc02_g17370, Cc02_g17410, Cc02_g18550, Cc02_g18700, Cc02_g18880, Cc02_g18900, Cc02_g19350, Cc02_g22260,
Cc02_g22420, Cc02_g22780, Cc02_g23880, Cc02_g26080, Cc02_g29170, Cc02_g30220, Cc02_g31490, Cc02_g31720, Cc02_g33040, Cc02_g33110, Cc02_g33430, Cc02_g34840, Cc02_g37270, Cc02_g39640, Cc02_g40000, Cc03_g00290, Cc03_g01790, Cc03_g02020, Cc03_g03010, Cc03_g03200, Cc03_g04000, Cc03_g04290, Cc03_g06310, Cc03_g06970, Cc03_g11190,
Cc03_g13720, Cc03_g14280, Cc03_g14460, Cc03_g14540, Cc03_g15110, Cc03_g16120, Cc04_g00010, Cc04_g00170, Cc04_g00260, Cc04_g01380, Cc04_g01870, Cc04_g01920, Cc04_g02060, Cc04_g04490, Cc04_g04500, Cc04_g07750, Cc04_g08590, Cc04_g08880, Cc04_g09060, Cc04_g09140, Cc04_g09390, Cc04_g11130, Cc04_g11850, Cc04_g12880, Cc04_g13870,
Cc04_g15360, Cc04_g15520, Cc05_g01510, Cc05_g03920, Cc05_g04130, Cc05_g04170, Cc05_g04190, Cc05_g04210, Cc05_g04350, Cc05_g04810, Cc05_g06330, Cc05_g10050, Cc05_g10090, Cc05_g12770, Cc05_g13210, Cc05_g13670, Cc05_g14260, Cc05_g14350, Cc05_g15540, Cc06_g00720, Cc06_g02440, Cc06_g04670, Cc06_g05270, Cc06_g05410, Cc06_g06100,
Cc06_g06770, Cc06_g06880, Cc06_g08350, Cc06_g08670, Cc06_g08790, Cc06_g11590, Cc06_g11630, Cc06_g12480, Cc06_g13530, Cc06_g13570, Cc06_g13590, Cc06_g16760, Cc06_g16810, Cc06_g18270, Cc06_g18480, Cc06_g18490, Cc06_g18640, Cc06_g18930, Cc06_g19010, Cc06_g19710, Cc06_g19740, Cc06_g19750, Cc06_g20810, Cc06_g20880, Cc06_g23640,
Cc07_g00930, Cc07_g03390, Cc07_g03760, Cc07_g04060, Cc07_g04140, Cc07_g05230, Cc07_g09950, Cc07_g11850, Cc07_g12240, Cc07_g15520, Cc07_g15590, Cc07_g16810, Cc07_g19540, Cc07_g20190, Cc07_g20910, Cc08_g01070, Cc08_g03830, Cc08_g05600, Cc08_g05990, Cc08_g07770, Cc08_g08230, Cc08_g08620, Cc08_g08930, Cc08_g10320, Cc08_g11180,
Cc08_g12060, Cc08_g12410, Cc08_g14070, Cc08_g14530, Cc08_g14840, Cc08_g16320, Cc08_g16390, Cc09_g00610, Cc09_g00710, Cc09_g01280, Cc09_g02840, Cc09_g03460, Cc09_g03470, Cc09_g05150, Cc09_g06970, Cc09_g08540, Cc09_g08620, Cc09_g08970, Cc10_g01550, Cc10_g03120, Cc10_g03670, Cc10_g03980, Cc10_g05100, Cc10_g06150, Cc10_g07600,
Cc10_g07730, Cc10_g08730, Cc10_g10030, Cc10_g10490, Cc10_g11610, Cc10_g12090, Cc10_g12260, Cc10_g14040, Cc10_g14600, Cc10_g15130, Cc10_g15310, Cc10_g15850, Cc11_g00440, Cc11_g00550, Cc11_g00620, Cc11_g01130, Cc11_g01790, Cc11_g03430, Cc11_g05070, Cc11_g05840, Cc11_g07770, Cc11_g07780, Cc11_g07800, Cc11_g09760, Cc11_g10010,
Cc11_g11660, Cc11_g11720, Cc11_g12750, Cc11_g14000, Cc11_g14660, Cc11_g16390, Cc11_g16650, Cc11_g16670, Cc11_g16850, Cc11_g16940
